Selenocysteinyl-tRNA(Sec) biosynthesis in Rhizobacter koreensis

Class: Aminoacyl-tRNA biosynthesis. Proteins placed by automatic annotation (unreviewed entries).

Sub-pathway: L-seryl-tRNA(Sec) from L-serine and tRNA(Sec)
Step 1 of 1: serine--tRNA ligase (EC 6.1.1.11). Genes: serS (HQN59_15935, A0A7Y6NQA1)
  tRNA(Ser) + L-serine + ATP = L-seryl-tRNA(Ser) + AMP + diphosphate + H(+) [RHEA:12292]
  tRNA(Sec) + L-serine + ATP = L-seryl-tRNA(Sec) + AMP + diphosphate + H(+) [RHEA:42580]
